Organism: Saccharicrinis fermentans DSM 9555 = JCM 21142. Proteins placed by automatic annotation (unreviewed entries).

Sub-pathway: L-serine from 3-phospho-D-glycerate
Step 2 of 3: phosphoserine transaminase (EC 2.6.1.52). Genes: serC (JCM21142_3973, W7YIH4)
  O-phospho-L-serine + 2-oxoglutarate = 3-phosphooxypyruvate + L-glutamate [RHEA:14329]
  4-(phosphooxy)-L-threonine + 2-oxoglutarate = (R)-3-hydroxy-2-oxo-4-phosphooxybutanoate + L-glutamate [RHEA:16573]
Step 3 of 3: phosphoserine phosphatase (EC 3.1.3.3). Genes: JCM21142_104491 (W7Y4C4)
  O-phospho-D-serine + H2O = D-serine + phosphate [RHEA:24873]
  O-phospho-L-serine + H2O = L-serine + phosphate [RHEA:21208]

Pathway: L-serine biosynthesis (amino-acid biosynthesis) in Saccharicrinis fermentans DSM 9555 = JCM 21142.
